Pathway: Pertussis - Acidovorax radicis
KEGG pathway arad05133
Organism: Acidovorax radicis (Prokaryotes > Bacteria > Betaproteobacteria > Acidovorax)
Genes are placed on KEGG's reference pathway by orthology. The organism may not use every step.
Class: Human Diseases > Infectious disease: bacterial

Pertussis, also known as whooping cough, is an acute respiratory infectious disease caused by a bacteria called Bordetella Pertussis. The characteristic symptoms are paroxysmal cough, inspiratory wheezing and post-tussive vomiting. Following the inhalation of respiratory secretions from an infected individual, bacteria enter the upper respiratory tract and adhere to epithelial cells. Several adhesion factors have been implicated: the filamentous hemagglutinin (FHA), fimbriae, and pertactin (Prn). Pertussis toxin (Ptx) and adenylate cyclase toxin (ACT) have been identified so far as major protein toxins of B. pertussis. PTX is a hexameric AB5-type exotoxin. Catalytic A subunit catalyzes the ADP-ribosylation of the Gi subunits of the heterotrimeric G protein, then inhibits multiple downstream pathways. ACT is able to penetrate the cytoplasmic membrane of host cells and becomes activated through the cleavage and the binding of calmodulin (CaM). Activated ACT converts ATP to cyclic AMP and subverts cellular signaling pathways.

## Genes
* KI609_11860: TolC family protein [K12340]
* KI609_12350: TolC family outer membrane protein [K12340]
